Pathway: Cyanoamino acid metabolism - Paenibacillus riograndensis
KEGG pathway pri00460
Organism: Paenibacillus riograndensis (Prokaryotes > Bacteria > Bacilli > Paenibacillus)
Projected from a reference pathway through KEGG orthologs, so not all of it need apply to this organism.
Class: Metabolism > Metabolism of other amino acids

Reactions
  Dhurrin => (S)-4-Hydroxymandelonitrile. Dhurrin + H2O <=> (S)-4-Hydroxymandelonitrile + beta-D-Glucose (R10035, EC 3.2.1.21). Catalysed by beta-glucosidase: PRIO_1846, bglB (PRIO_1850), PRIO_3096, PRIO_5970.
  Glycine <=> L-Serine. 5,10-Methylenetetrahydrofolate + Glycine + H2O <=> Tetrahydrofolate + L-Serine (R00945, EC 2.1.2.1). Catalysed by glycine hydroxymethyltransferase: glyA1 (PRIO_3494), glyA3 (PRIO_6329).
  Prunasin => Mandelonitrile. Prunasin + H2O <=> Mandelonitrile + D-Glucose (R02558, EC 3.2.1.21). Catalysed by beta-glucosidase: PRIO_1846, bglB, PRIO_3096, PRIO_5970.
  Amygdalin => Prunasin. Prunasin + D-Glucose <=> Amygdalin + H2O (R02985, EC 3.2.1.21). Catalysed by beta-glucosidase: PRIO_1846, bglB, PRIO_3096, PRIO_5970.
  Lotaustralin => (2R)-2-Hydroxy-2-methylbutanenitrile. Lotaustralin + H2O <=> (2R)-2-Hydroxy-2-methylbutanenitrile + beta-D-Glucose (R10039, EC 3.2.1.21). Catalysed by beta-glucosidase: PRIO_1846, bglB, PRIO_3096, PRIO_5970.
  Linamarin => Acetone cyanohydrin. Linamarin + H2O <=> Acetone cyanohydrin + beta-D-Glucose (R10040, EC 3.2.1.21). Catalysed by beta-glucosidase: PRIO_1846, bglB, PRIO_3096, PRIO_5970.
